Organism: Exserohilum turcica Et28A. Proteins placed by automatic annotation (unreviewed entries).

Member: lycopene beta-cyclase (EC 5.5.1.19); 15-cis-phytoene synthase (EC 2.5.1.32). Genes: SETTUDRAFT_157182 (R0JUP7)
  all-trans-lycopene = gamma-carotene [RHEA:32219]
  gamma-carotene = all-trans-beta-carotene [RHEA:32239]
  2 (2E,6E,10E)-geranylgeranyl diphosphate = 15-cis-phytoene + 2 diphosphate [RHEA:34475]

Pathway: beta-carotene biosynthesis (carotenoid biosynthesis) in Exserohilum turcica Et28A.
